1-deoxy-D-xylulose 5-phosphate biosynthesis in Sphingomonas spermidinifaciens

Class: Metabolic intermediate biosynthesis. Proteins placed by automatic annotation (unreviewed entries).

Sub-pathway: 1-deoxy-D-xylulose 5-phosphate from D-glyceraldehyde 3-phosphate and pyruvate
Step 1 of 1: 1-deoxy-D-xylulose-5-phosphate synthase (EC 2.2.1.7). Genes: dxs (COC42_16415, A0A2A4B0X9)
  D-glyceraldehyde 3-phosphate + pyruvate + H(+) = 1-deoxy-D-xylulose 5-phosphate + CO2 [RHEA:12605]
